Cysteine biosynthesis in Allobaculum mucilyticum 128

Genome GCF_022701195.1 (Erysipelotrichia); 3 of 8 orthologous groups present.

- CysI, Sulfite reductase beta subunit (hemoprotein) (COG0155; EC 1.8.1.2): KWG62_RS01155 (WP_230227011.1, 518 aa)
  hydrogen sulfide + 3 NADP(+) + 3 H2O = sulfite + 3 NADPH + 4 H(+)
- CysE, Serine acetyltransferase (COG1045; EC 2.3.1.30): KWG62_RS04735 (WP_230227911.1, 157 aa), KWG62_RS12880 (WP_230225700.1, 225 aa)
  L-serine + acetyl-CoA = O-acetyl-L-serine + CoA
- CysK, Cysteine synthase (COG0031; EC 2.5.1.47): KWG62_RS09745 (WP_230226822.1, 311 aa), KWG62_RS12160 (WP_230227137.1, 311 aa)
  O-acetyl-L-serine + hydrogen sulfide = L-cysteine + acetate
Not found in this genome: CysN (COG2895), MET3 (COG2046), CysC (COG0529), CysH (COG0175), CysJ (COG0369)
